beta-Lactam resistance - Pseudomonas cannabina pv. alisalensis
KEGG pathway pcab01501
Organism: Pseudomonas cannabina pv. alisalensis (Prokaryotes > Bacteria > other Gammaproteobacteria > Pseudomonas)
The steps and any description are KEGG's general ones. This genome's genes are matched to them by orthology.
Class: Human Diseases > Drug resistance: antimicrobial

[Interactions and regulation (reference wiring, genes placed by orthology)]
- Key: -> activation, -| inhibition, => induced expression, =| repressed expression, --- binding, -+- dissociation, ..> indirect effect, -/- lost interaction, ... state change.
- JGS08_07930 [oprD] -> beta-Lactam antibiotics
- beta-Lactam antibiotics -> JGS08_21385 [ampG] (indirect effect)
- JGS08_21385 [ampG] -> nagZ (indirect effect)
- JGS08_10075 [ampC] -| beta-Lactam antibiotics

[Genes]
- JGS08_07930: OprD family porin [K18093; EC 3.4.21.-]
- JGS08_21385: AmpG family muropeptide MFS transporter [K08218]
- nagZ (JGS08_10495): beta-N-acetylhexosaminidase [K01207; EC 3.2.1.52]
- JGS08_10075: beta-lactamase [K01467; EC 3.5.2.6]
